Clusters of the STRING functional association network
Organism: Bos taurus
Each line gives the genes, then the name.

SV2A, MFSD9, SLC17A2, LOC520237, SLC26A1, SPNS2, MFSD5, RTKN2, SPNS1, MFSD14A, SVOP, SV2C, SV2B, MFSD2B, SLC17A9, MFSD11, MFSD3, TDRD10 -> Major facilitator superfamily, and Cell division protein anillin
SV2A, MFSD9, SPNS2, MFSD5, SPNS1, MFSD14A, SV2C, SV2B, MFSD2B, MFSD11, MFSD3 -> Mixed, incl. Synaptic vesicle protein SV2, and Protein spinster-like
SPNS2, MFSD5, MFSD14A, MFSD2B, MFSD11, MFSD3 -> Mixed, incl. acetyl-CoA transport, and Regulation of eye pigmentation
SV2A, MFSD9, SPNS1, SV2C, SV2B -> Synaptic vesicle protein SV2, and Protein spinster-like
SLC17A2, SLC26A1, RTKN2, SVOP, SLC17A9, TDRD10 -> Mixed, incl. Cell division protein anillin, and Anion exchange
MFSD1, TOX4, OR10G3, RAB2B, OR10G2, SLC49A3 -> Mixed, incl. PTW/PP1 phosphatase complex, and Major facilitator superfamily
CCN3, DIP2B, NT5DC3, OR52N2, SNORC, MDFIC, MPG, LOC507428, WDR73, MFSD10, RIOX2 -> Mostly uncharacterized, incl. 5 nucleotidase family, and JmjC domain-containing
DIP2B, NT5DC3, MDFIC, MPG, MFSD10, RIOX2 -> Mixed, incl. 5 nucleotidase family, and JmjC domain-containing
TMCO1, TMEM147, WDR83OS, CCDC47, NCLN -> Mixed, incl. Transmembrane protein 147, and Integral membrane protein EMC3/TMCO1-like
HINT3, NUDT1, DCPS, NUDT18, UBA5, NUDT6, NUDT4, TMED6, WDYHV1, CEP76, HINT1, NUDT9, NAXD, OR14J1-2, DDRGK1, CDK5RAP3, UFSP2, NUDT3, UFL1, NUDT17, QPCTL, NUDT7, GOLM1, NUDT19, NUDT11, NUDT14, NUDT10, UFM1, UFC1, AMMECR1L, COPZ2, TRABD, ARHGAP20, MEMO1, NUDT5, NUDT22, ENSBTAP00000068901, NAXE, ENSBTAP00000069871, SHF, UFSP1, LOC782238 -> Mixed, incl. NUDIX hydrolase domain, and Protein ufmylation
NUDT1, DCPS, NUDT18, NUDT6, NUDT4, NUDT9, NAXD, NUDT3, NUDT17, NUDT7, GOLM1, NUDT19, NUDT11, NUDT14, NUDT10, AMMECR1L, ARHGAP20, MEMO1, NUDT5, NAXE, SHF -> NUDIX hydrolase domain, and m7G(5)pppN diphosphatase activity
NUDT1, NUDT18, NUDT6, NUDT4, NUDT9, NUDT3, NUDT17, NUDT7, GOLM1, NUDT19, NUDT11, NUDT14, NUDT10, ARHGAP20, NUDT5, SHF -> NUDIX hydrolase domain, and GOLM1/CASC4 family
NUDT18, NUDT6, NUDT4, NUDT9, NUDT3, NUDT17, NUDT19, NUDT11, NUDT14, NUDT5 -> NUDIX hydrolase domain
NUDT18, NUDT6, NUDT4, NUDT17, NUDT14 -> NUDIX domain, and UDP-sugar diphosphatase activity
DCPS, NAXD, AMMECR1L, MEMO1, NAXE -> Mixed, incl. AMMECR1 domain, and NADHX epimerase activity
UBA5, TMED6, WDYHV1, CEP76, DDRGK1, CDK5RAP3, UFSP2, UFL1, QPCTL, UFM1, UFC1, COPZ2, TRABD, NUDT22, ENSBTAP00000069871, UFSP1 -> Mixed, incl. Protein ufmylation, and Peptidase C78, ubiquitin fold modifier-specific peptidase 1/ 2
UBA5, DDRGK1, CDK5RAP3, UFSP2, UFL1, UFM1, UFC1 -> Protein ufmylation
WDYHV1, QPCTL, COPZ2, TRABD, NUDT22 -> Mixed, incl. TraB/PrgY/GumN family, and Coatomer subunit zeta
NUDT13, ZNF212, DUSP16, GRK4, ARMC5, HDDC2, RSPRY1, DHX34, MANSC1, PCDH17, CCDC106, CKAP4, REPS2, TMCC3, MPP3, RCBTB1, SETD9, SLC17A5, ZDHHC2, SUSD6, GGACT, PLPPR2, ENSBTAP00000061557, TPRA1, CCDC154, TSPAN15, ISOC2, MPPED1, ENSBTAP00000065626, ARHGEF25, RNF207, FIZ1, ZNF316, ZNF579, HYI, FSTL1, DIP2A -> Mostly uncharacterized, incl. Surfactant metabolism, and Isochorismatase-like
NUDT13, ZNF212, DUSP16, HDDC2, RSPRY1, CCDC106, CKAP4, MPP3, RCBTB1, SLC17A5, ZDHHC2, TPRA1, CCDC154, ISOC2, MPPED1, ARHGEF25, FIZ1, ZNF316, ZNF579 -> Mostly uncharacterized, incl. Surfactant metabolism, and Isochorismatase-like
RSPRY1, CCDC106, CKAP4, MPP3, RCBTB1, SLC17A5, ZDHHC2, TPRA1, CCDC154, MPPED1, ARHGEF25 -> Mostly uncharacterized, incl. Calcineurin-like phosphoesterase, and E3 ubiquitin-protein ligase RNF123/RSPRY1-like
RSPRY1, RCBTB1, TPRA1, MPPED1, ARHGEF25 -> Mixed, incl. Calcineurin-like phosphoesterase, and E3 ubiquitin-protein ligase RNF123/RSPRY1-like
ZNF212, DUSP16, ISOC2, FIZ1, ZNF579 -> Mixed, incl. Isochorismatase-like, and MAPK export from nucleus
DHX34, MANSC1, PCDH17, REPS2, TMCC3, SUSD6, PLPPR2, ENSBTAP00000061557, TSPAN15, ENSBTAP00000065626, HYI -> Mostly uncharacterized, incl. Stanniocalcin, and Presynaptic active zone assembly
DHX34, MANSC1, REPS2, PLPPR2, HYI -> Mixed, incl. Eps15 homology domain, and Acid phosphatase homologues
CCDC39, DNALI1, CFAP298, DNAH9, DNAH2, ARMC2, WDR78, DRC7, PPIL6, DNAI1, RSPH9, DRC1, TTC12, CFAP65, RSPH4A, RSPH6A, PMFBP1, WDR63, C25H16orf72, F1MJU0_BOVIN, CFAP43, CCDC65, CCDC40, DNAI2, DNAAF1, TSGA10, C5H22orf23, SPATC1L, ZMYND10, CDKL4, DNAH7, CCDC63, SPAG1, DNAH3-2, LRRC6, E1BL61_BOVIN, TTC29, CEP112, DNAH5, DNAAF4, DNAH11, DNAH1, CFAP44, QRICH2, DNAAF5, H1-6, CASC1, PIH1D3, CCDC103, RSPH1, DNAH6, DNAH17, DRC3, GAS8, SPICE1, LRCH2, DNAH1-2, CFAP70, ENSBTAP00000072586 -> Mixed, incl. Axonemal dynein complex assembly, and Minus-end-directed microtubule motor activity
CCDC39, DNALI1, CFAP298, DNAH9, DNAH2, WDR78, DRC7, PPIL6, DNAI1, RSPH9, DRC1, TTC12, RSPH4A, RSPH6A, WDR63, CCDC65, CCDC40, DNAI2, DNAAF1, C5H22orf23, ZMYND10, CDKL4, DNAH7, CCDC63, SPAG1, DNAH3-2, LRRC6, E1BL61_BOVIN, TTC29, DNAH5, DNAAF4, DNAH11, DNAH1, DNAAF5, H1-6, CASC1, PIH1D3, CCDC103, RSPH1, DNAH6, DRC3, GAS8, LRCH2, DNAH1-2, ENSBTAP00000072586 -> Axonemal dynein complex assembly, and Minus-end-directed microtubule motor activity
CCDC39, DNALI1, DNAH2, WDR78, DRC7, PPIL6, DNAI1, RSPH9, DRC1, RSPH4A, RSPH6A, WDR63, CCDC65, CCDC40, DNAI2, ZMYND10, DNAH7, CCDC63, SPAG1, DNAH3-2, LRRC6, TTC29, DNAH5, DNAAF4, DNAH11, DNAH1, DNAAF5, H1-6, CASC1, PIH1D3, CCDC103, RSPH1, DNAH6, DRC3, GAS8, DNAH1-2, ENSBTAP00000072586 -> Axonemal dynein complex assembly, and Minus-end-directed microtubule motor activity
CCDC39, DNALI1, DRC7, PPIL6, DNAI1, RSPH9, DRC1, RSPH4A, CCDC65, CCDC40, DNAI2, ZMYND10, SPAG1, LRRC6, DNAH5, DNAAF4, DNAH11, DNAAF5, PIH1D3, CCDC103, RSPH1, GAS8 -> Axonemal dynein complex assembly, and Axonemal dynein light chain
CCDC39, DNALI1, DRC7, DNAI1, DRC1, CCDC65, CCDC40, DNAI2, ZMYND10, LRRC6, DNAH5, DNAAF4, DNAH11, DNAAF5, PIH1D3, CCDC103, GAS8 -> Inner dynein arm assembly, and Outer dynein arm
DNALI1, DNAI1, DNAI2, ZMYND10, LRRC6, DNAH5, DNAAF4, DNAH11, DNAAF5, PIH1D3, CCDC103 -> Outer dynein arm assembly
ZMYND10, LRRC6, DNAAF4, DNAAF5, CCDC103 -> Inner dynein arm assembly
CCDC39, DRC7, DRC1, CCDC65, CCDC40, GAS8 -> Dynein regulatory complex protein, and Determination of pancreatic left/right asymmetry
IARS1, EEF1E1, TARS2, GTPBP3, AIMP1, DARS2, WARS1, LRRC47, FDXACB1, ERGIC3, LARS1, AIMP2, ACOD1, VARS2, CARS1, ERGIC2, YARS2, FARSB, SARS1, AARS2, TARS1, RARS1, KARS1, MTO1, QRSL1, YARS1, HARS1, QARS1, GARS1, NARS1, AARS1, FARSA, HARS2, MARS2, NARS2, LOC513210, PARS2, LARS2, IARS2, EARS2, FARS2, MARS1, GATC, RARS2, AIFM3, TARS3, DARS1, TRMU, CARS2, GATB, ENSBTAP00000070732, EPRS1, WARS2 -> tRNA aminoacylation, and Retrograte transporter complex, Golgi to ER
DNAH2, WDR78, WDR63, DNAH3-2, TTC29, DNAH1, DNAH6, DNAH1-2 -> Mixed, incl. Inner dynein arm, and Minus-end-directed vesicle transport along microtubule
IARS1, EEF1E1, TARS2, AIMP1, DARS2, WARS1, LARS1, AIMP2, VARS2, CARS1, YARS2, FARSB, SARS1, AARS2, TARS1, RARS1, KARS1, QRSL1, YARS1, HARS1, QARS1, GARS1, NARS1, AARS1, FARSA, HARS2, MARS2, NARS2, LOC513210, PARS2, LARS2, IARS2, EARS2, FARS2, MARS1, GATC, RARS2, TARS3, DARS1, CARS2, GATB, ENSBTAP00000070732, EPRS1, WARS2 -> tRNA aminoacylation
CFAP298, TTC12, DNAAF1, C5H22orf23, CDKL4, E1BL61_BOVIN -> Mixed, incl. Cilia- and flagella-associated protein 300, and Leucine rich repeat
IARS1, EEF1E1, TARS2, AIMP1, DARS2, WARS1, LARS1, AIMP2, VARS2, CARS1, YARS2, FARSB, SARS1, AARS2, TARS1, RARS1, KARS1, YARS1, HARS1, QARS1, GARS1, AARS1, FARSA, HARS2, MARS2, PARS2, LARS2, IARS2, EARS2, FARS2, MARS1, RARS2, TARS3, DARS1, CARS2, ENSBTAP00000070732, EPRS1, WARS2 -> aminoacyl-tRNA ligase activity
ARMC2, CFAP65, C25H16orf72, F1MJU0_BOVIN, CFAP43, CFAP44, QRICH2, DNAH17, SPICE1, CFAP70 -> Mixed, incl. Sperm axoneme assembly, and Protein of unknown function DUF4795
ARMC2, CFAP65, CFAP43, QRICH2, CFAP70 -> Mixed, incl. Protein of unknown function DUF4795, and Mucociliary clearance
